Glycine, serine and threonine metabolism - Gallaecimonas kandeliae
KEGG pathway gkn00260
Organism: Gallaecimonas kandeliae (Prokaryotes > Bacteria > Enterobacteria > Gallaecimonas)
Genes are placed on KEGG's reference pathway by orthology. The organism may not use every step.
Class: Metabolism > Amino acid metabolism

Serine is derived from 3-phospho-D-glycerate, an intermediate of glycolysis, and glycine is derived from serine. Threonine is an essential amino acid, which animals cannot synthesize. In bacteria and plants, threonine is derived from aspartate.

## Threonine biosynthesis, aspartate => homoserine => threonine (module M00018, complete in this genome)
Step 1: L-Aspartate => 4-Phospho-L-aspartate. ATP + L-Aspartate <=> ADP + 4-Phospho-L-aspartate (R00480, EC 2.7.2.4). Catalysed by aspartate kinase: PVT67_04195, lysC (PVT67_11910); bifunctional aspartokinase / homoserine dehydrogenase 1: thrA (PVT67_08755); bifunctional aspartokinase / homoserine dehydrogenase 2: PVT67_16925.
Step 2: 4-Phospho-L-aspartate => L-Aspartate 4-semialdehyde. L-Aspartate 4-semialdehyde + Orthophosphate + NADP+ <=> 4-Phospho-L-aspartate + NADPH + H+ (R02291, EC 1.2.1.11). Catalysed by aspartate-semialdehyde dehydrogenase: PVT67_10700.
Step 3: L-Aspartate 4-semialdehyde <=> L-Homoserine. L-Homoserine + NAD+ <=> L-Aspartate 4-semialdehyde + NADH + H+ (R01773, EC 1.1.1.3). Catalysed by bifunctional aspartokinase / homoserine dehydrogenase 1: thrA; bifunctional aspartokinase / homoserine dehydrogenase 2: PVT67_16925. Alternatively: L-Homoserine + NADP+ <=> L-Aspartate 4-semialdehyde + NADPH + H+ (R01775, EC 1.1.1.3). Catalysed by bifunctional aspartokinase / homoserine dehydrogenase 1: thrA; bifunctional aspartokinase / homoserine dehydrogenase 2: PVT67_16925.
Step 4: L-Homoserine => O-Phospho-L-homoserine. ATP + L-Homoserine <=> ADP + O-Phospho-L-homoserine (R01771, EC 2.7.1.39). Catalysed by homoserine kinase: thrB (PVT67_08750).
Step 5: O-Phospho-L-homoserine => L-Threonine. O-Phospho-L-homoserine + H2O <=> L-Threonine + Orthophosphate (R01466, EC 4.2.3.1). Catalysed by threonine synthase: thrC (PVT67_08745).

## Serine biosynthesis, glycerate-3P => serine (module M00020, complete in this genome)
Step 1: 3-Phospho-D-glycerate <=> 3-Phosphonooxypyruvate. 3-Phospho-D-glycerate + NAD+ <=> 3-Phosphonooxypyruvate + NADH + H+ (R01513, EC 1.1.1.95). Catalysed by D-3-phosphoglycerate dehydrogenase / 2-oxoglutarate reductase: PVT67_11525, serA (PVT67_15875).
Step 2: 3-Phosphonooxypyruvate <=> O-Phospho-L-serine. O-Phospho-L-serine + 2-Oxoglutarate <=> 3-Phosphonooxypyruvate + L-Glutamate (R04173, EC 2.6.1.52). Catalysed by phosphoserine aminotransferase: serC (PVT67_09720).
Step 3: O-Phospho-L-serine => L-Serine. O-Phospho-L-serine + H2O <=> L-Serine + Orthophosphate (R00582, EC 3.1.3.3). Catalysed by phosphoserine phosphatase: serB (PVT67_14825).

## Glycine cleavage system (module M00621, complete in this genome)
Step 1: Glycine + Lipoylprotein <=> [Protein]-S8-aminomethyldihydrolipoyllysine + CO2 (R03425, EC 1.4.4.2). Catalysed by glycine cleavage system P protein (glycine dehydrogenase): gcvP (PVT67_15825).
Step 2: [Protein]-S8-aminomethyldihydrolipoyllysine + Tetrahydrofolate <=> Dihydrolipoylprotein + 5,10-Methylenetetrahydrofolate + Ammonia (R04125, EC 2.1.2.10). Catalysed by glycine cleavage system T protein (aminomethyltransferase): gcvT (PVT67_15835).
Step 3: Dihydrolipoylprotein => Lipoylprotein. Dihydrolipoylprotein + NAD+ <=> Lipoylprotein + NADH + H+ (R03815, EC 1.8.1.4). Catalysed by dihydrolipoyl dehydrogenase: lpdA (PVT67_02350).
Step 4: From the substrate of step 2: Glycine + Tetrahydrofolate => Ammonia + 5,10-Methylenetetrahydrofolate. Glycine + Tetrahydrofolate + NAD+ <=> 5,10-Methylenetetrahydrofolate + Ammonia + CO2 + NADH + H+ (R01221, EC 1.4.1.27). Catalysed by glycine cleavage system P protein (glycine dehydrogenase): gcvP; dihydrolipoyl dehydrogenase: lpdA; glycine cleavage system T protein (aminomethyltransferase): gcvT; glycine cleavage system H protein: gcvH (PVT67_15830).

## Further reactions
Glycine <=> L-Serine. 5,10-Methylenetetrahydrofolate + Glycine + H2O <=> Tetrahydrofolate + L-Serine (R00945, EC 2.1.2.1). Catalysed by glycine hydroxymethyltransferase: PVT67_14790.
L-Serine => Pyruvate. L-Serine <=> Pyruvate + Ammonia (R00220, EC 4.3.1.17, 4.3.1.19). Catalysed by L-serine dehydratase: PVT67_07745; threonine dehydratase: ilvA (PVT67_08365).
L-Cystathionine <=> L-Cysteine. L-Cystathionine + H2O <=> L-Cysteine + Ammonia + 2-Oxobutanoate (R01001, EC 4.4.1.1). Catalysed by cystathionine gamma-lyase / homocysteine desulfhydrase: PVT67_04235.
L-Threonine <=> Glycine. L-Threonine <=> Glycine + Acetaldehyde (R00751, EC 4.1.2.48). Catalysed by threonine aldolase: ltaE (PVT67_06535).
Glycine <=> L-2-Amino-3-oxobutanoic acid. Acetyl-CoA + Glycine <=> CoA + L-2-Amino-3-oxobutanoic acid (R00371, EC 2.3.1.29). Catalysed by glycine C-acetyltransferase: PVT67_00745.
Glycine <=> Glyoxylate. Glycine + 2-Oxoglutarate <=> Glyoxylate + L-Glutamate (R00372, EC 2.6.1.44). Catalysed by alanine-glyoxylate transaminase / serine-glyoxylate transaminase / serine-pyruvate transaminase: PVT67_12345.
Glycine <=> L-Allothreonine. L-Allothreonine <=> Glycine + Acetaldehyde (R06171, EC 4.1.2.48). Catalysed by threonine aldolase: ltaE.
L-Threonine => 2-Oxobutanoate. L-Threonine <=> 2-Oxobutanoate + Ammonia (R00996, EC 4.3.1.19). Catalysed by threonine dehydratase: ilvA.
L-Threonine => L-2-Amino-3-oxobutanoic acid. L-Threonine + NAD+ <=> L-2-Amino-3-oxobutanoic acid + NADH + H+ (R01465, EC 1.1.1.103). Catalysed by threonine 3-dehydrogenase: tdh (PVT67_00750).
L-Serine <=> Hydroxypyruvate. L-Serine + Pyruvate <=> Hydroxypyruvate + L-Alanine (R00585, EC 2.6.1.51). Catalysed by alanine-glyoxylate transaminase / serine-glyoxylate transaminase / serine-pyruvate transaminase: PVT67_12345.
L-Serine <=> Glycine. L-Serine + Glyoxylate <=> Hydroxypyruvate + Glycine (R00588, EC 2.6.1.45). Catalysed by alanine-glyoxylate transaminase / serine-glyoxylate transaminase / serine-pyruvate transaminase: PVT67_12345.
L-Serine <=> D-Serine (R00589, EC 5.1.1.10). Catalysed by amino-acid racemase: PVT67_17265.
L-Serine => Phosphatidylserine. CDP-diacylglycerol + L-Serine <=> CMP + Phosphatidylserine (R01800, EC 2.7.8.8). Catalysed by CDP-diacylglycerol---serine O-phosphatidyltransferase: pssA (PVT67_14935).
L-Serine => L-Tryptophan. L-Serine + Indoleglycerol phosphate <=> L-Tryptophan + D-Glyceraldehyde 3-phosphate + H2O (R02722, EC 4.2.1.20). Catalysed by tryptophan synthase alpha chain: trpA (PVT67_06745); tryptophan synthase beta chain: trpB (PVT67_06750).
D-Glycerate <=> Hydroxypyruvate. D-Glycerate + NAD+ <=> Hydroxypyruvate + NADH + H+ (R01388, EC 1.1.1.29, 1.1.1.81). Catalysed by glycerate dehydrogenase: PVT67_07880; glyoxylate/hydroxypyruvate reductase: PVT67_16795.
D-Glycerate <=> Hydroxypyruvate. D-Glycerate + NADP+ <=> Hydroxypyruvate + NADPH + H+ (R01392, EC 1.1.1.79, 1.1.1.81). Catalysed by glyoxylate/hydroxypyruvate reductase: PVT67_16795.
D-Glycerate => 3-Phospho-D-glycerate. ATP + D-Glycerate <=> ADP + 3-Phospho-D-glycerate (R01514, EC 2.7.1.31). Catalysed by D-glycerate 3-kinase: PVT67_14350.
2-Phospho-D-glycerate <=> 3-Phospho-D-glycerate (R01518, EC 5.4.2.12). Catalysed by 2,3-bisphosphoglycerate-independent phosphoglycerate mutase: gpmM (PVT67_17700).

## Modules complete in this genome
Serine biosynthesis, glycerate-3P => serine (M00020)
Threonine biosynthesis, aspartate => homoserine => threonine (M00018)
Glycine cleavage system (M00621)
